Pyridoxal 5'-phosphate salvage in Methyloceanibacter marginalis

Class: Cofactor metabolism. Proteins placed by automatic annotation (unreviewed entries).

Sub-pathway: pyridoxal 5'-phosphate from pyridoxine 5'-phosphate
Step 1 of 1: pyridoxal 5'-phosphate synthase (EC 1.4.3.5). Genes: pdxH (AUC71_14965, A0A1E3W9Q3)
  pyridoxine 5'-phosphate + O2 = pyridoxal 5'-phosphate + H2O2 [RHEA:15149]
  pyridoxamine 5'-phosphate + O2 + H2O = pyridoxal 5'-phosphate + H2O2 + NH4(+) [RHEA:15817]
